Urea cycle in Shuttleworthia satelles DSM 14600
Subsystem of AGORA2 Shuttleworthia satelles DSM 14600, a genome-scale metabolic model of Shuttleworthia satelles DSM 14600, version 2.01. It holds 5 reactions and 4 genes.

reaction | equation | compartment | EC | gene rule | PMID
ACGS: N-acetylglutamate synthase | Acetyl-CoA + L-glutamate -> N-acetyl-L-glutamate(2-) + Coenzyme A + proton | cytosol | 2.3.1.1 | GCWU000342_RS01495 | -
AGPR: N-acetyl-g-glutamyl-phosphate reductase | 2-acetamido-5-oxopentanoate + Nicotinamide adenine dinucleotide phosphate + hydrogenphosphate <-> N-acetyl-L-gamma-glutamyl phosphate(3-) + proton + Nicotinamide adenine dinucleotide phosphate - reduced | cytosol | 1.2.1.38 | GCWU000342_RS01350 | -
G5SADs: L-Glutamate 5-Semialdehyde Dehydratase (Spontaneous) | L-Glutamate 5-semialdehyde -> 1-Pyrroline-5-carboxylate + Water + proton | cytosol | - | - | -
OCBT: ornithine carbamoyltransferase | Carbamoyl phosphate + Ornithine <-> L-citrulline + proton + hydrogenphosphate | cytosol | 2.1.3.3 | GCWU000342_RS07645 | -
ORNDC: Ornithine Decarboxylase | proton + Ornithine -> Carbon dioxide + Putrescine | cytosol | 4.1.1.17 | GCWU000342_RS06575 | -

Genes: GCWU000342_RS01495, GCWU000342_RS01350, GCWU000342_RS07645, GCWU000342_RS06575